Organism: Pseudomyxococcus hansupus. Proteins placed by automatic annotation (unreviewed entries).

Member: cysteine desulfurase (EC 2.8.1.7). Genes: iscS (A176_001887, A0A0H4WUJ6)
  (sulfur carrier)-H + L-cysteine = (sulfur carrier)-SH + L-alanine [RHEA:43892]

Pathway: iron-sulfur cluster biosynthesis (cofactor biosynthesis) in Pseudomyxococcus hansupus.
